AGORA2 Lachnospiraceae nov ERR2221151: Heme synthesis
Organism: Lachnospiraceae nov ERR2221151
3 reactions and 3 genes.
Reactions are grouped by the subsystem they have in other AGORA2 strains.

reaction | equation | compartment | EC | gene rule | PMID
CPPPGO: Coproporphyrinogen Oxidase (O2 Required) | Coproporphyrinogen III + 2 H+ + O2 -> 2 CO2 + 2 H2O + Protoporphyrinogen IX | cytoplasm | 1.3.3.3 | ERR2221151.contigs.RAST.CDS.633 | -
HMBS: Hydroxymethylbilane Synthase | H2O + 4 Porphobilinogen -> Hydroxymethylbilane + 4 Ammonium | cytoplasm | 2.5.1.61, 4.3.1.8 | ERR2221151.contigs.RAST.CDS.5396 | -
UPP3S: Uroporphyrinogen-Iii Synthase | Hydroxymethylbilane -> H2O + Uroporphyrinogen III | cytoplasm | 4.2.1.75 | ERR2221151.contigs.RAST.CDS.5397 | -

Genes: ERR2221151.contigs.RAST.CDS.633, ERR2221151.contigs.RAST.CDS.5396, ERR2221151.contigs.RAST.CDS.5397